[NiFe] hydrogenase maturation in Desulforamulus aeronauticus DSM 10349

Class: Protein modification. Proteins placed by automatic annotation (unreviewed entries).

Member. Genes: SAMN02745123_02221 (A0A1M6TAG0)
  C-terminal L-cysteinyl-[HypE protein] + carbamoyl phosphate + ATP + H2O = C-terminal S-carboxamide-L-cysteinyl-[HypE protein] + AMP + phosphate + diphosphate + H(+) [RHEA:55636]
